MapMan bin: Vesicle trafficking > retrograde trafficking > vesicle tethering > COG tethering complex
Species: Oryza sativa Japonica Group
Database: MapMan bin assignment (MapMan store resource 541)
Identifier: 22.2.3.1
Parent bin: Vesicle trafficking > retrograde trafficking > vesicle tethering
Child terms with annotated genes: Vesicle trafficking > retrograde trafficking > vesicle tethering > COG tethering complex > component COG1 (1); Vesicle trafficking > retrograde trafficking > vesicle tethering > COG tethering complex > component COG2 (1); Vesicle trafficking > retrograde trafficking > vesicle tethering > COG tethering complex > component COG3 (1); Vesicle trafficking > retrograde trafficking > vesicle tethering > COG tethering complex > component COG4 (1); Vesicle trafficking > retrograde trafficking > vesicle tethering > COG tethering complex > component COG5 (1); Vesicle trafficking > retrograde trafficking > vesicle tethering > COG tethering complex > component COG6 (1); Vesicle trafficking > retrograde trafficking > vesicle tethering > COG tethering complex > component COG7 (1); Vesicle trafficking > retrograde trafficking > vesicle tethering > COG tethering complex > component COG8 (1)

Vesicle trafficking > retrograde trafficking > vesicle tethering > COG tethering complex > component COG1 (1):
- LOC4327897 (conserved oligomeric Golgi complex subunit 1)

Vesicle trafficking > retrograde trafficking > vesicle tethering > COG tethering complex > component COG2 (1):
- LOC4334786 (conserved oligomeric Golgi complex subunit 2)

Vesicle trafficking > retrograde trafficking > vesicle tethering > COG tethering complex > component COG3 (1):
LOC4345726

Vesicle trafficking > retrograde trafficking > vesicle tethering > COG tethering complex > component COG4 (1):
- LOC9267023 (conserved oligomeric Golgi complex subunit 4)

Vesicle trafficking > retrograde trafficking > vesicle tethering > COG tethering complex > component COG5 (1):
LOC4338625

Vesicle trafficking > retrograde trafficking > vesicle tethering > COG tethering complex > component COG6 (1):
LOC4332119

Vesicle trafficking > retrograde trafficking > vesicle tethering > COG tethering complex > component COG7 (1):
- LOC4341798 (conserved oligomeric Golgi complex subunit 7)

Vesicle trafficking > retrograde trafficking > vesicle tethering > COG tethering complex > component COG8 (1):
LOC4352423
